Organism: Exophiala spinifera. Proteins placed by automatic annotation (unreviewed entries).

Other members. Genes: PV08_10212 (A0A0D2AW06)

Pathway: L-lysine degradation via saccharopine pathway (amino-acid degradation) in Exophiala spinifera.
